Target: Rpl8
Organism: Mus musculus (translated from human by orthology)
Evidence: text mining, prediction, high-throughput screens or automatic expansion of pathway diagrams; not curated as such by hand
Identifier: P62918
Protein name: Large ribosomal subunit protein uL2

Text-mined or predicted regulation:
Transcription factors without a cited paper, each regulates transcription of Rpl8: E2f4, Egr1, Ets1, Foxp1, Vdr [PAZAR, DoRothEA confidence D]; Myc [ENCODE-proximal, RegNetwork, TRED, DoRothEA confidence D]; Six5, Zfx [ReMap, DoRothEA confidence D]; Tbp [ENCODE-proximal]